Organism: Rattus norvegicus (translated from human by orthology)
Modification: phosphorylation
Evidence: text mining, prediction, high-throughput screens or automatic expansion of pathway diagrams; not curated as such by hand; the effect may be indirect

Proteins and sites reported downstream:
- Egfr: Tyr1017 [REACH; PMID 21787862]

Upstream protein: Kcnma1